# Inositol phosphate metabolism - Thermoflexus hugenholtzii
KEGG pathway thug00562
Organism: Thermoflexus hugenholtzii (Prokaryotes > Bacteria > Chloroflexota > Thermoflexus)
Derived from the reference map by orthology, which does not show that the pathway is active here.
Only part of this genome's gene assignments is listed here.
Class: Metabolism > Carbohydrate metabolism

## Reactions
Glycerone phosphate => D-Glyceraldehyde 3-phosphate. D-Glyceraldehyde 3-phosphate <=> Glycerone phosphate (R01015, EC 5.3.1.1). Catalysed by triosephosphate isomerase (TIM): tpiA (KNN16_09065).
3-Dehydro-scyllo-inosose => 5-Dehydro-L-gluconate. 3-Dehydro-scyllo-inosose + H2O <=> 5-Dehydro-L-gluconate (R11771, EC 3.7.1.-). Catalysed by 3-dehydro-scyllo-inosose hydrolase: KNN16_03930.
